IMP biosynthesis via salvage pathway in Hyaloscypha variabilis F

Class: Purine metabolism. Proteins placed by automatic annotation (unreviewed entries).

Other members. Genes: L207DRAFT_430241 (A0A2J6RKI8)
